Organism: Microbispora bryophytorum. Proteins placed by automatic annotation (unreviewed entries).

Sub-pathway: CoA from (R)-pantothenate
Step 1 of 5: pantothenate kinase (EC 2.7.1.33). Genes: coaA (GCM10011574_13830, A0A8H9GVE0), coaX (GCM10011574_68690, A0A8H9LK43)
  (R)-pantothenate + ATP = (R)-4'-phosphopantothenate + ADP + H(+) [RHEA:16373]
Step 3 of 5: phosphopantothenoylcysteine decarboxylase (EC 4.1.1.36); phosphopantothenate--cysteine ligase (CTP) (EC 6.3.2.5). Genes: coaBC (GCM10011574_29750, A0A8H9H478)
  N-[(R)-4-phosphopantothenoyl]-L-cysteine + H(+) = (R)-4'-phosphopantetheine + CO2 [RHEA:16793]
  (R)-4'-phosphopantothenate + L-cysteine + CTP = N-[(R)-4-phosphopantothenoyl]-L-cysteine + CMP + diphosphate + H(+) [RHEA:19397]
Step 4 of 5: pantetheine-phosphate adenylyltransferase (EC 2.7.7.3). Genes: coaD (GCM10011574_50510, A0A8H9LBZ9)
  (R)-4'-phosphopantetheine + ATP + H(+) = 3'-dephospho-CoA + diphosphate [RHEA:19801]
Step 5 of 5: dephospho-CoA kinase (EC 2.7.1.24). Genes: coaE (GCM10011574_31320, A0A8H9LDT6)
  3'-dephospho-CoA + ATP = ADP + CoA + H(+) [RHEA:18245]

Pathway: coenzyme A biosynthesis (cofactor biosynthesis) in Microbispora bryophytorum.
